Organism: Oryza sativa Kitaake
Source: MapMan bin assignment (PLAZA 5.0)

Genes assigned to this bin (2):
- OsKitaake08g003700
- OsKitaake04g321200

MapMan bin: Solute transport > carrier-mediated transport > DMT superfamily > NST-TPT group > phosphometabolite transporter (KVAG)
Identifier: 24.2.1.1.2
Parent bin: Solute transport > carrier-mediated transport > DMT superfamily > NST-TPT group
